Regulon: Medtr4g134580 targets
Species: Medicago truncatula
Database: PlantRegMap
Method: promoter motif matches that lie in conserved elements or pass the FunTFBS conservation filter

Targets with a functional binding site (FunTFBS) (17):
Medtr1g059270, Medtr2g042970, Medtr2g068760, Medtr2g084915, Medtr3g110760, Medtr4g022960, Medtr4g058610, Medtr4g081675, Medtr4g097230, Medtr5g009260, Medtr5g066170, Medtr5g082220, Medtr6g014270, Medtr7g086700, Medtr7g117990, Medtr7g451000, Medtr8g062090

Targets with a motif in a conserved element (51):
Medtr4g451275, Medtr4g070570, Medtr4g101630, Medtr4g109550, Medtr1g091880, Medtr4g073920, Medtr5g088660, Medtr8g466560, Medtr1g046490, Medtr7g096280, Medtr4g070360, Medtr4g011090, Medtr6g084910, Medtr8g062040, Medtr4g099260, Medtr7g112590, Medtr7g021760, Medtr6g055020, Medtr7g111200, Medtr7g052240, Medtr7g117920, Medtr8g032690, Medtr4g134880, Medtr8g470550, Medtr1g114390,
Medtr8g039930, Medtr1g088130, Medtr7g053107, Medtr6g086870, Medtr7g117940, Medtr2g021330, Medtr7g481620, Medtr2g022960, Medtr8g023100, Medtr8g445370, Medtr1g077140, Medtr6g023235, Medtr0002s0650, Medtr6g023230, Medtr3g062340, Medtr7g117550, Medtr5g018820, Medtr4g033005, Medtr1g492700, Medtr3g055610, Medtr7g033755, Medtr6g074855, Medtr2g095920, Medtr2g034120, Medtr1g107145,
Medtr4g005170
